Organism: Streptomyces mesophilus. Proteins placed by automatic annotation (unreviewed entries).

Sub-pathway: 1-deoxy-D-xylulose 5-phosphate from D-glyceraldehyde 3-phosphate and pyruvate
Step 1 of 1: 1-deoxy-D-xylulose-5-phosphate synthase (EC 2.2.1.7). Genes: dxs (G6045_04115, A0A6G4XDS5), dxs (G6045_23150, A0A6G4XM71)
  D-glyceraldehyde 3-phosphate + pyruvate + H(+) = 1-deoxy-D-xylulose 5-phosphate + CO2 [RHEA:12605]

Pathway: 1-deoxy-D-xylulose 5-phosphate biosynthesis (metabolic intermediate biosynthesis) in Streptomyces mesophilus.
